Response to Drought

Organism: Digitaria exilis
Source: Plant Reactome R-DEX-9623744

Inferred computationally, by protein orthology, from the curated rice pathway; names of forms and residue numbers follow that pathway's proteins.

Parent pathway: Responses to stimuli: abiotic stimuli and stresses
Contains the pathways:
- HSFA7/ HSFA6B-regulatory network-induced by drought and ABA.
- Abscisic acid (ABA) mediated signaling

Participating genes (sub-pathways included) (13): Dexi1A01G0010700, Dexi2B01G0014200, Dexi3A01G0017820, Dexi3A01G0033840, Dexi3B01G0018230, Dexi3B01G0035460, Dexi7A01G0016250, Dexi7A01G0016800, Dexi7B01G0016880, Dexi7B01G0017380, Dexi9A01G0007530, Dexi9A01G0040130, Dexi9B01G0039240